Phosphatidylglycerol biosynthesis in Texcoconibacillus texcoconensis

Class: Phospholipid metabolism. Proteins placed by automatic annotation (unreviewed entries).

Sub-pathway: phosphatidylglycerol from CDP-diacylglycerol
Step 1 of 2: CDP-diacylglycerol--glycerol-3-phosphate 1-phosphatidyltransferase (EC 2.7.8.5). Genes: HNQ41_000146 (A0A840QKG6)
  a CDP-1,2-diacyl-sn-glycerol + sn-glycerol 3-phosphate = a 1,2-diacyl-sn-glycero-3-phospho-(1'-sn-glycero-3'-phosphate) + CMP + H(+) [RHEA:12593]
